# Bacillus pumilus 27-H10-BHI

Carbohydrate-active enzymes of this genome, by CAZy family (locus or protein name [GenBank protein]).
Taxonomy ID: 1408
Lineage: cellular organisms; Bacteria; Bacillati; Bacillota; Bacilli; Caryophanales; Bacillaceae; Bacillus
Glycoside Hydrolases (GH) in 37 proteins; GlycosylTransferases (GT) in 35 proteins; Polysaccharide Lyases (PL) in 2 proteins; Carbohydrate Esterases (CE) in 14 proteins; Carbohydrate-Binding Modules (CBM) in 17 proteins

GH1
  ACTOTH_18795 [XZD38720.1]
  ACTOTH_19120 [XZD38781.1]
  ACTOTH_18665 [XZD38696.1]
  ACTOTH_19195 (BglA) [XZD40789.1]
  ACTOTH_11415 [XZD37364.1]
  ACTOTH_01345 [XZD39089.1]
GH3
  ACTOTH_01010 [XZD39032.1]
GH4
  ACTOTH_18490 [XZD38662.1]
  ACTOTH_09550 [XZD40614.1]
  ACTOTH_03480 [XZD39488.1]
GH5
  ACTOTH_08370 [XZD40390.1]
GH9+CBM3
  ACTOTH_08355 [XZD40690.1]
GH10
  ACTOTH_08365 [XZD40389.1]
GH11
  ACTOTH_09925 [XZD37076.1]
GH13
  ACTOTH_03790 (TreC) [XZD39547.1]
GH16
  ACTOTH_02675 (BglS) [XZD39339.1]
GH23
  ACTOTH_05625 [XZD39877.1]
  ACTOTH_10015 [XZD37094.1]
GH28
  ACTOTH_16070 [XZD38203.1]
GH30
  ACTOTH_09535 [XZD40611.1]
GH32
  ACTOTH_18225 [XZD38612.1]
GH38
  ACTOTH_01365 (MngB) [XZD39093.1]
GH42
  ACTOTH_19045 [XZD38766.1]
GH43+CBM6
  ACTOTH_09540 [XZD40612.1]
GH43+CBM91
  ACTOTH_09945 [XZD37080.1]
GH48
  ACTOTH_08360 [XZD40388.1]
GH51
  ACTOTH_13325 [XZD37717.1]
GH53
  ACTOTH_19040 [XZD38765.1]
GH73
  ACTOTH_09035 [XZD40518.1]
  ACTOTH_17190 [XZD38416.1]
GH105
  ACTOTH_14075 [XZD37862.1]
GH126
  ACTOTH_02315 [XZD39276.1]
GH171
  ACTOTH_01005 [XZD39031.1]
GHnc
  ACTOTH_06065 [XZD39957.1]
  ACTOTH_15040 [XZD38021.1]
  ACTOTH_14650 [XZD37948.1]
GT1
  ACTOTH_16600 [XZD38304.1]
GT2
  ACTOTH_14235 [XZD37892.1]
  ACTOTH_10270 [XZD37144.1]
  ACTOTH_18130 [XZD38595.1]
  ACTOTH_17275 [XZD38431.1]
  ACTOTH_17075 (TuaG) [XZD38395.1]
  ACTOTH_02330 [XZD40643.1]
  ACTOTH_03535 [XZD39498.1]
  ACTOTH_16540 [XZD38294.1]
  ACTOTH_04165 [XZD39620.1]
  ACTOTH_03590 [XZD39509.1]
  ACTOTH_16525 [XZD38291.1]
  ACTOTH_18175 [XZD38603.1]
GT4
  ACTOTH_16545 [XZD38295.1]
  ACTOTH_17100 (TuaC) [XZD38400.1]
  ACTOTH_17070 (TuaH) [XZD40771.1]
  ACTOTH_17170 (fragment) [XZD38412.1]
  ACTOTH_10695 (BshA) [XZD37225.1]
  ACTOTH_16535 [XZD38293.1]
GT26
  ACTOTH_17180 [XZD38414.1]
GT28
  ACTOTH_10435 [XZD37176.1]
  ACTOTH_07640 (MurG) [XZD40250.1]
GT51
  ACTOTH_15355 [XZD38075.1]
  ACTOTH_04960 [XZD39751.1]
  ACTOTH_17935 [XZD38558.1]
  ACTOTH_10630 [XZD37212.1]
GT119
  ACTOTH_07635 (SpovE) [XZD40249.1]
  ACTOTH_18260 [XZD38619.1]
  ACTOTH_07445 (FtsW) [XZD40215.1]
  ACTOTH_14535 (RodA) [XZD37926.1]
  ACTOTH_14540 (FtsW) [XZD37927.1]
GT122
  ACTOTH_16530 [XZD38292.1]
GTnc
  ACTOTH_18100 [XZD38589.1]
  ACTOTH_03540 [XZD39499.1]
  ACTOTH_03530 [XZD39497.1]
PL1
  ACTOTH_18550 [XZD40786.1]
PL9
  ACTOTH_18475 [XZD38659.1]
CE4
  ACTOTH_16590 [XZD38303.1]
  ACTOTH_12385 [XZD37543.1]
  ACTOTH_03885 (PdaA) [XZD39565.1]
  ACTOTH_08490 [XZD40691.1]
  ACTOTH_04755 [XZD39712.1]
  ACTOTH_12345 [XZD37537.1]
  ACTOTH_00965 (PdaB) [XZD39028.1]
  ACTOTH_10515 [XZD37191.1]
CE7
  ACTOTH_01815 [XZD39181.1]
CE8
  ACTOTH_09855 [XZD37063.1]
CE9
  ACTOTH_16780 (NagA) [XZD38337.1]
CE12
  ACTOTH_04030 [XZD39593.1]
CE14
  ACTOTH_10700 (Bshb1) [XZD37226.1]
CEnc
  ACTOTH_06235 [XZD39989.1]
CBM50
  ACTOTH_14645 [XZD37947.1]
  ACTOTH_06375 [XZD40014.1]
  ACTOTH_15035 [XZD38020.1]
  ACTOTH_12920 (SafA) [XZD37640.1]
  ACTOTH_11010 [XZD37288.1]
  ACTOTH_13060 [XZD37667.1]
  ACTOTH_06070 [XZD39958.1]
  ACTOTH_07075 [XZD40148.1]
  ACTOTH_10975 [XZD37281.1]
CBM50+CBM50
  ACTOTH_04680 [XZD39698.1]
  ACTOTH_10045 [XZD37100.1]
CBM50+CBM50+CBM50+CBM50
  ACTOTH_10130 [XZD37116.1]
CBM50+CBM50+GH18
  ACTOTH_00120 (fragment) [XZD40630.1]
CBM63
  ACTOTH_11295 [XZD40707.1]